Gluconeogenesis in Murdochiella vaginalis Marseille-P2341T

Genome GCF_900119705.1 (Tissierellia); 3 of 6 orthologous groups present.

- PpsA, Phosphoenolpyruvate synthase/pyruvate phosphate dikinase (COG0574; EC 2.7.9.1;EC 2.7.9.2): BN8034_RS03970 (WP_071705405.1, 875 aa)
  pyruvate + phosphate + ATP = phosphoenolpyruvate + AMP + diphosphate + H(+); pyruvate + ATP + H2O = phosphoenolpyruvate + AMP + phosphate + 2 H(+)
- PckA, Phosphoenolpyruvate carboxykinase, ATP-dependent (COG1866; EC 4.1.1.49): BN8034_RS00495 (WP_071704882.1, 542 aa)
  oxaloacetate + ATP = phosphoenolpyruvate + ADP + CO2
- FbpC, Fructose-1,6-bisphosphatase (COG3855; EC 3.1.3.11): BN8034_RS03755 (WP_083428299.1, 657 aa)
  beta-D-fructose 1,6-bisphosphate + H2O = beta-D-fructose 6-phosphate + phosphate
Not found in this genome: PckG (COG1274), Fbp (COG0158), SuhB (COG0483)
